A KEGG organism pathway
Organism: Clostridium carboxidivorans (Prokaryotes > Bacteria > Clostridia > Clostridium)
The steps and any description are KEGG's general ones. This genome's genes are matched to them by orthology.

Reaction sequence 1 (genes listed for only part of it)
1. Pyruvate => (R)-2-Methylmalate. Reaction R07399. No gene is listed for this step.
2. (R)-2-Methylmalate <=> 2-Methylmaleate. (R)-2-Methylmalate <=> 2-Methylmaleate + H2O (R03896, EC 4.2.1.35). Catalysed by 3-isopropylmalate/(R)-2-methylmalate dehydratase large subunit: Ccar_06160; 3-isopropylmalate/(R)-2-methylmalate dehydratase small subunit: leuD (Ccar_06165).
3. 2-Methylmaleate <=> D-erythro-3-Methylmalate. 2-Methylmaleate + H2O <=> D-erythro-3-Methylmalate (R03898, EC 4.2.1.35). Catalysed by 3-isopropylmalate/(R)-2-methylmalate dehydratase large subunit: Ccar_06160; 3-isopropylmalate/(R)-2-methylmalate dehydratase small subunit: leuD.
4. D-erythro-3-Methylmalate <=> 2-Oxobutanoate. 2-Oxobutanoate + CO2 + NADH + H+ <=> D-erythro-3-Methylmalate + NAD+ (R00994, EC 1.1.1.85). Catalysed by 3-isopropylmalate dehydrogenase: Ccar_06170.

Further reactions
* Pyruvate => Parapyruvate. Parapyruvate <=> 2 Pyruvate (R00008, EC 4.1.3.17). Catalysed by 4-hydroxy-4-methyl-2-oxoglutarate aldolase: Ccar_13930.
* Pyruvate => (S)-2-Acetolactate. (S)-2-Acetolactate + CO2 <=> 2 Pyruvate (R00226, EC 2.2.1.6). Catalysed by acetolactate synthase I/II/III large subunit: Ccar_04770, Ccar_06175, Ccar_11585; acetolactate synthase I/III small subunit: Ccar_06180.
* L-threo-3-Methylaspartate <=> L-Glutamate (R00262, EC 5.4.99.1). Catalysed by methylaspartate mutase sigma subunit: Ccar_17565, Ccar_19630; methylaspartate mutase epsilon subunit: Ccar_17560, Ccar_19620.
* L-threo-3-Methylaspartate => Mesaconate. L-threo-3-Methylaspartate <=> Mesaconate + Ammonia (R03696, EC 4.3.1.2). Catalysed by methylaspartate ammonia-lyase: Ccar_17555, Ccar_19615.

The pathway described above: C5-Branched dibasic acid metabolism - Clostridium carboxidivorans
KEGG pathway cck00660
Class: Metabolism > Carbohydrate metabolism
